EMBL GEMs Amycolatopsis xylanica CPCC 202699: Transport
Organism: Amycolatopsis xylanica CPCC 202699
104 reactions and 101 genes.
The model file names no subsystems; reactions are grouped by the subsystem or pathway that their identifiers have in BiGG, VMH, KEGG or MetaCyc, so a group may be only a fragment of its pathway.

- H+ [extracellular space] + 2 Hydroxymethyl phenol [extracellular space] <=> H+ [cytosol] + 2 Hydroxymethyl phenol [cytosol]. 2  hydroxymethyl phenol transport inout via proton symport, no gene assigned.
- H+ [extracellular space] + 2-Phosphoglycolate [extracellular space] <=> 2-Phosphoglycolate [cytosol] + H+ [cytosol]. 2 Phosphoglycolate transport inout via proton symport, no gene assigned.
- 4-Hydroxy-L-threonine [extracellular space] <=> 4-Hydroxy-L-threonine [periplasm]. 4-hydroxy-L-threonine transport, encoded by WP_091290568.1.
- L Arabinitol [extracellular space] <=> L Arabinitol [cytosol]. L arabinitol transport via passive diffusion, no gene assigned.
- Phosphoenolpyruvate [cytosol] + N-Acetyl-D-glucosamine [extracellular space] => N-Acetyl-D-glucosamine 6-phosphate [cytosol] + Pyruvate [cytosol]. N-Acetyl-D-glucosamine transport via PEP:Pyr PTS, encoded by WP_091291308.1 and WP_091291310.1 and WP_091292425.1.
- Acetyl-cystine-bimane [cytosol] <=> Acetyl-cystine-bimane [extracellular space]. ACYSBMNt, no gene assigned.
- Adenosine [extracellular space] + H+ [extracellular space] => Adenosine [cytosol] + H+ [cytosol]. Adenosine transport in via proton symport, encoded by WP_091292693.1.
- Putrescine [cytosol] + Agmatine [periplasm] <=> Agmatine [cytosol] + Putrescine [periplasm]. Agmatine/putrescine antiporter (periplasm), no gene assigned.
- ATP [cytosol] + H2O [cytosol] + L-Alanine [extracellular space] => ADP [cytosol] + L-Alanine [cytosol] + H+ [cytosol] + Phosphate [cytosol]. L-alanine transport via ABC system, encoded by WP_091294496.1 and WP_091297480.1 and WP_091298535.1 and WP_091298537.1 and WP_091298677.1.
- ATP [cytosol] + H2O [cytosol] + L-Arabinose [extracellular space] => ADP [cytosol] + L-Arabinose [cytosol] + H+ [cytosol] + Phosphate [cytosol]. L-arabinose transport via ABC system (EC 3.6.3.17), encoded by WP_091287796.1 or (WP_091286429.1 and WP_091289011.1 and WP_091290311.1) or (WP_091294716.1 and WP_091294718.1 and WP_091294719.1).
- L-Arabinose [extracellular space] + H+ [extracellular space] <=> L-Arabinose [cytosol] + H+ [cytosol]. L-arabinose transport via proton symport, encoded by WP_091289585.1.
- Phosphoenolpyruvate [cytosol] + Arbutin [extracellular space] => Arbutin 6-phosphate [cytosol] + Pyruvate [cytosol]. Arbutin transport via PEPPyr PTS, encoded by WP_091291308.1 and WP_091291310.1 and WP_091292429.1.
- L-Asparagine [extracellular space] + H+ [extracellular space] <=> L-Asparagine [cytosol] + H+ [cytosol]. L asparagine reversible transport via proton symport, encoded by WP_091296758.1.
- Beta-Alanine [extracellular space] + H+ [extracellular space] => Beta-Alanine [cytosol] + H+ [cytosol]. Beta Alanine transport in via proton symport, encoded by WP_091290949.1.
- Bimane [cytosol] <=> Bimane [extracellular space]. BMNt, no gene assigned.
- ATP [cytosol] + H2O [cytosol] + Butanesulfonate [extracellular space] => ADP [cytosol] + H+ [cytosol] + Phosphate [cytosol] + Butanesulfonate [cytosol]. Butanesulfonate transport via ABC system, encoded by WP_091286231.1 and WP_091288012.1 and WP_091298398.1.
- ATP [cytosol] + Calcium [cytosol] + H2O [cytosol] => ADP [cytosol] + H+ [cytosol] + Phosphate [cytosol] + Calcium [extracellular space]. Calcium efflux  via ABC system (EC 3.6.3, 3.6.3.8), encoded by WP_091286987.1.
- Calcium [cytosol] + H+ [extracellular space] <=> H+ [cytosol] + Calcium [extracellular space]. Calcium transport inout via proton antiporter, encoded by WP_091298097.1.
- Phosphoenolpyruvate [cytosol] + Cellobiose [extracellular space] => Pyruvate [periplasm] + 6pgg c [cytosol]. Cellobiose transport via PEP:Pyr PTS, no gene assigned.
- ATP [cytosol] + H2O [cytosol] + Choline [extracellular space] => ADP [cytosol] + Choline [cytosol] + H+ [cytosol] + Phosphate [cytosol]. Choline transport via ABC system, encoded by (WP_091288941.1 and WP_091296940.1) or (WP_091289699.1 and WP_091289700.1 and WP_091289701.1 and WP_091289702.1).
- Citrate [extracellular space] + H+ [extracellular space] + Nickel [extracellular space] => Citrate [cytosol] + H+ [cytosol] + Nickel [cytosol]. Citrate transport in via Ni complex, no gene assigned.
- Co2+ [cytosol] <=> Co2+ [extracellular space]. Cobalt (Co+2) transport via diffusion (extracellular to cytoplasm), encoded by WP_091299433.1.
- ATP [cytosol] + H2O [cytosol] + L-Carnitine [extracellular space] => ADP [cytosol] + L-Carnitine [cytosol] + H+ [cytosol] + Phosphate [cytosol]. L-carnitine transport via ABC system, encoded by (WP_091288941.1 and WP_091296940.1) or (WP_091289699.1 and WP_091289700.1 and WP_091289701.1 and WP_091289702.1).
- Cytosine [extracellular space] + H+ [extracellular space] => Cytosine [cytosol] + H+ [cytosol]. Cytosine transport in via proton symport, encoded by WP_091292693.1.
- H+ [extracellular space] + Diacetyl [cytosol] => H+ [cytosol] + Diacetyl [extracellular space]. Diacetyl transport out via proton antiport, no gene assigned.
- ATP [cytosol] + H2O [cytosol] + Cys-Gly [extracellular space] => ADP [cytosol] + Cys-Gly [cytosol] + H+ [cytosol] + Phosphate [cytosol]. Dipeptide transport via ABC system  cgly, encoded by WP_091288363.1 and WP_091290020.1 and WP_091290024.1 and WP_091292836.1.
- 1-deoxy-D-xylulose [extracellular space] <=> 1-deoxy-D-xylulose [periplasm]. 1-deoxy-d-xyluose transport, encoded by WP_091290568.1.
- ATP [cytosol] + H2O [cytosol] + Ethanesulfonate [extracellular space] => ADP [cytosol] + H+ [cytosol] + Phosphate [cytosol] + Ethanesulfonate [cytosol]. Ethanesulfonate transport via ABC system, encoded by WP_091286231.1 and WP_091288012.1 and WP_091298398.1.
- ATP [cytosol] + H2O [cytosol] + Fe2+ [extracellular space] => ADP [cytosol] + Fe2+ [cytosol] + H+ [cytosol] + Phosphate [cytosol]. Iron (II) transport via ABC system, encoded by WP_091291670.1 or WP_091296043.1.
- ATP [cytosol] + H2O [cytosol] + Fe3+ [extracellular space] => ADP [cytosol] + Fe3+ [cytosol] + H+ [cytosol] + Phosphate [cytosol]. Iron (III) transport via ABC system (EC 3.6.3.30), encoded by WP_091296043.1.
- Fe3+ [extracellular space] => Fe3+ [cytosol]. Ferric iron uptake, plasma membrane, encoded by WP_091290039.1 and WP_091290041.1 and WP_091290042.1.
- H+ [extracellular space] + Folate [extracellular space] <=> H+ [cytosol] + Folate [cytosol]. Folate transport via proton simport, no gene assigned.
- Fumarate [extracellular space] + H+ [extracellular space] <=> Fumarate [cytosol] + H+ [cytosol]. Fumarate reversible transport via symport, encoded by WP_091297315.1 or WP_091298301.1.
- D-Galactonate [extracellular space] + H+ [extracellular space] <=> D-Galactonate [cytosol] + H+ [cytosol]. D-galactonate transport via proton symport, reversible, encoded by WP_091291967.1 or WP_091298522.1.
- D-Galactose [extracellular space] + H+ [extracellular space] => D-Galactose [cytosol] + H+ [cytosol]. D galactose transport in via proton symport, encoded by WP_091289585.1 or WP_091296496.1.
- D-Galacturonate [extracellular space] + H+ [extracellular space] <=> D-Galacturonate [cytosol] + H+ [cytosol]. D-galacturonate transport via proton symport, reversible, encoded by WP_091295010.1.
- Phosphoenolpyruvate [cytosol] + D-Glucosamine [extracellular space] => D-Glucosamine 6-phosphate [cytosol] + Pyruvate [cytosol]. D-glucosamine transport via PEP:Pyr PTS, encoded by WP_091291308.1 and WP_091291310.1 and WP_091292425.1.
- ATP [cytosol] + H2O [cytosol] + D-Glucose [extracellular space] => ADP [cytosol] + D-Glucose [cytosol] + H+ [cytosol] + Phosphate [cytosol]. D-glucose transport via ABC system (EC 3.6.3.17), encoded by WP_091300462.1 and WP_091300464.1 and WP_091300467.1.
- H+ [extracellular space] + D Gluconate [extracellular space] => H+ [cytosol] + D Gluconate [cytosol]. D gluconate transport via proton symport, encoded by WP_091298270.1.
- D-Gluconate [extracellular space] + H+ [extracellular space] <=> D-Gluconate [cytosol] + H+ [cytosol]. D-gluconate transport via proton symport, reversible, encoded by WP_091298270.1.
- Phosphoenolpyruvate [cytosol] + D-Glucose [extracellular space] => D-Glucose 6-phosphate [cytosol] + Pyruvate [cytosol]. D-glucose transport via PEP:Pyr PTS, encoded by WP_091291308.1 and WP_091291310.1 and WP_091292427.1.
- D-Glucuronate [extracellular space] + H+ [extracellular space] <=> D-Glucuronate [cytosol] + H+ [cytosol]. D-glucuronate transport via proton symport, reversible, encoded by WP_091295010.1.
- ATP [cytosol] + H2O [cytosol] + L-Glutamine [extracellular space] => ADP [cytosol] + L-Glutamine [cytosol] + H+ [cytosol] + Phosphate [cytosol]. L-glutamine transport via ABC system (EC 3.6.3.21), encoded by WP_091294784.1 and WP_091296253.1 and WP_091296258.1 and WP_091300188.1.
- ATP [cytosol] + H2O [cytosol] + L-Glutamate [extracellular space] => ADP [cytosol] + L-Glutamate [cytosol] + H+ [cytosol] + Phosphate [cytosol]. L-glutamate transport via ABC system (EC 3.6.3.21), encoded by WP_091288558.1 and WP_091296253.1.
- L-Glutamate [extracellular space] + H+ [extracellular space] <=> L-Glutamate [cytosol] + H+ [cytosol]. L glutamate transport via proton symport  reversible, encoded by WP_091294275.1.
- ATP [cytosol] + H2O [cytosol] + Beta-1,3/1,4-glucan (Barley, n=6, Glc beta1->3,4 Glc) [extracellular space] => ADP [cytosol] + H+ [cytosol] + Phosphate [cytosol] + Beta-1,3/1,4-glucan (Barley, n=6, Glc beta1->3,4 Glc) [cytosol]. Glucan transport via ATP transporter, no gene assigned.
- ATP [cytosol] + H2O [cytosol] + Beta-1,3/1,4-glucan (Barley, n=4, Glc beta1->3,4 Glc) [extracellular space] => ADP [cytosol] + H+ [cytosol] + Phosphate [cytosol] + Beta-1,3/1,4-glucan (Barley, n=4, Glc beta1->3,4 Glc) [cytosol]. Glucan transport via ATP transporter, no gene assigned.
- ATP [cytosol] + H2O [cytosol] + Glycine betaine [extracellular space] => ADP [cytosol] + Glycine betaine [cytosol] + H+ [cytosol] + Phosphate [cytosol]. Glycine betaine transport via ABC system, encoded by (WP_091288941.1 and WP_091296940.1) or (WP_091289699.1 and WP_091289700.1 and WP_091289701.1 and WP_091289702.1).
- Glycine betaine [extracellular space] + H+ [extracellular space] <=> Glycine betaine [cytosol] + H+ [cytosol]. Glycine betaine transport via proton symport, reversible, encoded by WP_091290361.1.
- ATP [cytosol] + H2O [cytosol] + Glycerol 3-phosphate [extracellular space] => ADP [cytosol] + Glycerol 3-phosphate [cytosol] + H+ [cytosol] + Phosphate [cytosol]. Sn-Glycerol 3-phosphate transport via ABC system (EC 3.6.3.20), encoded by WP_091289011.1 and WP_091294309.1 and WP_091294311.1.
- Glycerol [extracellular space] => Glycerol [cytosol]. Glycerol transport via uniport (facilitated diffusion), encoded by WP_091294268.1.
- H+ [periplasm] + Hexadecanoate (n-C16:0) [periplasm] => H+ [cytosol] + Hexadecanoate (n-C16:0) [cytosol]. Hexadecanoate transport via proton symport, encoded by WP_091299274.1.
- ATP [cytosol] + H2O [cytosol] + Hexanesulfonate [extracellular space] => ADP [cytosol] + H+ [cytosol] + Phosphate [cytosol] + Hexanesulfonate [cytosol]. Hexanesulfonate transport via ABC system, encoded by WP_091286231.1 and WP_091288012.1 and WP_091298398.1.
- H+ [extracellular space] + 4-Hydroxyphenylacetate [extracellular space] <=> H+ [cytosol] + 4-Hydroxyphenylacetate [cytosol]. Ydroxyphenylacetate transport in via proton symporter, encoded by WP_091300284.1.
- H+ [extracellular space] + Hydroquinone [extracellular space] <=> H+ [cytosol] + Hydroquinone [cytosol]. Hydroquinone transport inout via proton symport, no gene assigned.
- ATP [cytosol] + H2O [cytosol] + L-Isoleucine [extracellular space] => ADP [cytosol] + H+ [cytosol] + L-Isoleucine [cytosol] + Phosphate [cytosol]. L-isoleucine transport via ABC system, encoded by WP_091294496.1 and WP_091297480.1 and WP_091298535.1 and WP_091298537.1 and WP_091298677.1.
- H+ [extracellular space] + Inosine [extracellular space] => H+ [cytosol] + Inosine [cytosol]. Inosine transport in via proton symport, encoded by WP_091292693.1.
- H+ [extracellular space] + Myo-Inositol [extracellular space] <=> H+ [cytosol] + Myo-Inositol [cytosol]. Inositol transport in via proton symport, no gene assigned.
- ATP [cytosol] + H2O [cytosol] + Isethionate [extracellular space] => ADP [cytosol] + H+ [cytosol] + Phosphate [cytosol] + Isethionate [cytosol]. Isethionate transport via ABC system, encoded by WP_091286231.1 and WP_091288012.1 and WP_091298398.1.
- ATP [cytosol] + H2O [cytosol] + L-Leucine [extracellular space] => ADP [cytosol] + H+ [cytosol] + L-Leucine [cytosol] + Phosphate [cytosol]. L-leucine transport via ABC system, encoded by (WP_091294496.1 and WP_091297480.1 and WP_091298535.1 and WP_091298537.1 and WP_091298677.1) or (WP_091294496.1 and WP_091298535.1 and WP_091298537.1 and WP_091298539.1 and WP_091298677.1).
- ATP [cytosol] + H2O [cytosol] + Laminaribiose [extracellular space] => ADP [cytosol] + H+ [cytosol] + Phosphate [cytosol] + Laminaribiose [cytosol]. Laminoribiose transport via ABC-transporter, no gene assigned.
- L-Lysine [cytosol] + H+ [extracellular space] => H+ [cytosol] + L-Lysine [extracellular space]. L lysine transport out via proton antiport reversible, encoded by WP_091292256.1.
- H+ [extracellular space] + L-Malate [extracellular space] <=> H+ [cytosol] + L-Malate [cytosol]. L malate reversible transport via proton symport, encoded by WP_091297315.1 or WP_091298301.1.
- ATP [cytosol] + H2O [cytosol] + Maltose [extracellular space] => ADP [cytosol] + H+ [cytosol] + Maltose [cytosol] + Phosphate [cytosol]. Maltose transport via ABC system (EC 3.6.3.19), encoded by WP_091300462.1 and WP_091300464.1 and WP_091300467.1.
- ATP [cytosol] + H2O [cytosol] + Maltoheptaose [extracellular space] => ADP [cytosol] + H+ [cytosol] + Maltoheptaose [cytosol] + Phosphate [cytosol]. MALTHPabc, encoded by WP_091300462.1 and WP_091300464.1 and WP_091300467.1.
- ATP [cytosol] + H2O [cytosol] + Mannotetraose [extracellular space] => ADP [cytosol] + H+ [cytosol] + Phosphate [cytosol] + Mannotetraose [cytosol]. Mannotetraose transport via ABC transporter, no gene assigned.
- Magnesium [extracellular space] => Magnesium [cytosol]. Magnesium transport in/out via permease (no H+), encoded by WP_091291982.1 or WP_091299433.1 or WP_091300438.1.
- H+ [extracellular space] + Mn2+ [extracellular space] => H+ [cytosol] + Mn2+ [cytosol]. Manganese transport in via proton symport, encoded by WP_091290963.1.
- ATP [cytosol] + H2O [cytosol] + Methanesulfonate [extracellular space] => ADP [cytosol] + H+ [cytosol] + Methanesulfonate [cytosol] + Phosphate [cytosol]. Methanesulfonate transport via ABC system, encoded by WP_091286231.1 and WP_091288012.1 and WP_091298398.1.
- Sodium [cytosol] + 2 H+ [extracellular space] => 2 H+ [cytosol] + Sodium [extracellular space]. Sodium proton antiporter (H:NA is 2), encoded by WP_091288314.1.
- H+ [extracellular space] + Nitrate [extracellular space] => H+ [cytosol] + Nitrate [cytosol]. Nitrate transport in via proton symport, encoded by WP_091294370.1.
- H+ [periplasm] + Undecaprenyl diphosphate galactose-rhamnose-mannose-abequose-acetyl [cytosol] => H+ [cytosol] + Undecaprenyl diphosphate galactose-rhamnose-mannose-abequose-acetyl [periplasm]. O-antigen unit (O5) translocase, no gene assigned.
- Undecaprenyl diphosphate galactose-rhamnose-mannose-abequose-acetyl [periplasm] => Undecaprenyl diphosphate galactose-rhamnose-mannose-abequose-acetyl [extracellular space]. O-antigen unit (O5) translocase, no gene assigned.
- Phthiocerol dimycocerosate A (Mtb) [cytosol] => Phthiocerol dimycocerosate A (Mtb) [extracellular space]. Pdima translocase, encoded by WP_091293979.1.
- ATP [cytosol] + H2O [cytosol] + Phosphate [extracellular space] => ADP [cytosol] + H+ [cytosol] + 2 Phosphate [cytosol]. Phosphate transport via ABC system (EC 3.6.3.27), encoded by WP_091288498.1.
- ATP [cytosol] + H2O [cytosol] + L-Proline [extracellular space] => ADP [cytosol] + H+ [cytosol] + Phosphate [cytosol] + L-Proline [cytosol]. L-proline transport via ABC system, encoded by (WP_091288941.1 and WP_091296940.1) or (WP_091289699.1 and WP_091289700.1 and WP_091289701.1 and WP_091289702.1).
- H+ [extracellular space] + Raffinose [extracellular space] => H+ [cytosol] + Raffinose [cytosol]. Raffinose transport in via proton symport, no gene assigned.
- ATP [cytosol] + H2O [cytosol] + D-Ribose [extracellular space] => ADP [cytosol] + H+ [cytosol] + Phosphate [cytosol] + D-Ribose [cytosol]. D-ribose transport via ABC system (EC 3.6.3.17), encoded by (WP_091300462.1 and WP_091300464.1 and WP_091300467.1) or (WP_091285322.1 and WP_091285325.1 and WP_091285329.1 and WP_091287792.1).
- N Ribosylnicotinamide C11H15N2O5 [extracellular space] => N Ribosylnicotinamide C11H15N2O5 [periplasm]. Nicotinamide riboside transport into periplasm, no gene assigned.
- N Ribosylnicotinamide C11H15N2O5 [periplasm] => N Ribosylnicotinamide C11H15N2O5 [cytosol]. Nicotinamide riboside transport, encoded by WP_091290153.1.
- Phosphoenolpyruvate [cytosol] + Salicin [extracellular space] => Pyruvate [cytosol] + Salicin 6-phosphate [cytosol]. Salicin transport via PEP:Pyr PTS, encoded by WP_091291308.1 and WP_091291310.1 and WP_091292429.1.
- H+ [extracellular space] + Shikimate [extracellular space] <=> H+ [cytosol] + Shikimate [cytosol]. SKMt2, encoded by WP_091293106.1.
- H+ [extracellular space] + Sulfate [extracellular space] => H+ [cytosol] + Sulfate [cytosol]. Sulfate transport in via proton symport, encoded by WP_091298568.1.
- Sulfur [extracellular space] <=> Sulfur [cytosol]. Sulfur diffusion, spontaneous (no gene).
- ATP [cytosol] + H2O [cytosol] + Sulfoacetate [extracellular space] => ADP [cytosol] + H+ [cytosol] + Phosphate [cytosol] + Sulfoacetate [cytosol]. Sulfoacetate transport via ABC system, encoded by WP_091286231.1 and WP_091288012.1 and WP_091298398.1.
- Succinate [cytosol] + L-tartrate [extracellular space] <=> L-tartrate [cytosol] + Succinate [extracellular space]. Tartrate/succinate antiporter, encoded by WP_091300284.1.
- ATP [cytosol] + H2O [cytosol] + Taurine [extracellular space] => ADP [cytosol] + H+ [cytosol] + Phosphate [cytosol] + Taurine [cytosol]. Taurine transport via ABC system (EC 3.6.3.36), encoded by WP_091286231.1 and WP_091288012.1 and WP_091298398.1.
- ATP [cytosol] + H2O [cytosol] + Thiamin [extracellular space] => ADP [cytosol] + H+ [cytosol] + Phosphate [cytosol] + Thiamin [cytosol]. Thiamine transport via ABC system, encoded by WP_091288738.1 and WP_091289830.1 and WP_091290456.1.
- H+ [extracellular space] + L-Threonine [extracellular space] <=> H+ [cytosol] + L-Threonine [cytosol]. L threonine reversible transport via proton symport, encoded by WP_091288198.1.
- ATP [cytosol] + H2O [cytosol] + Trehalose [extracellular space] => ADP [cytosol] + H+ [cytosol] + Phosphate [cytosol] + Trehalose [cytosol]. Trehalose  transport via ABC system, encoded by WP_091300462.1 and WP_091300464.1 and WP_091300467.1.
- H+ [extracellular space] + Uracil [extracellular space] => H+ [cytosol] + Uracil [cytosol]. Uracil transport in via proton symport, encoded by WP_091291548.1.
- H+ [extracellular space] + Urate [extracellular space] <=> H+ [cytosol] + Urate [cytosol]. Urate permease, encoded by WP_091300155.1.
- ATP [cytosol] + H2O [cytosol] + L-Valine [extracellular space] => ADP [cytosol] + H+ [cytosol] + Phosphate [cytosol] + L-Valine [cytosol]. L-valine transport via ABC system, encoded by WP_091294496.1 and WP_091297480.1 and WP_091298535.1 and WP_091298537.1 and WP_091298677.1.
- H+ [extracellular space] + Xanthine [extracellular space] => H+ [cytosol] + Xanthine [cytosol]. Xanthine transport in via proton symport, encoded by WP_091300155.1.
- ATP [cytosol] + H2O [cytosol] + Xylotriose [extracellular space] => ADP [cytosol] + H+ [cytosol] + Phosphate [cytosol] + Xylotriose [cytosol]. Xylotriose ABC transport, no gene assigned.
- ATP [cytosol] + H2O [cytosol] + D-Xylose [extracellular space] => ADP [cytosol] + H+ [cytosol] + Phosphate [cytosol] + D-Xylose [cytosol]. D-xylose transport via ABC system, encoded by (WP_091285173.1 and WP_091285769.1 and WP_091295112.1) or (WP_091285341.1 and WP_091287793.1 and WP_091292216.1) or (WP_091300462.1 and WP_091300464.1 and WP_091300467.1).
- ATP [cytosol] + H2O [cytosol] + Xylobiose [extracellular space] => ADP [cytosol] + H+ [cytosol] + Phosphate [cytosol] + Xylobiose [cytosol]. Xylobiose ABC transport, no gene assigned.
- Cadmium [cytosol] + H+ [extracellular space] + Potassium [extracellular space] => H+ [cytosol] + Potassium [cytosol] + Cadmium [extracellular space]. Cadminum transport out via antiport, encoded by WP_091289556.1.
- Potassium [cytosol] + Sodium [extracellular space] => Sodium [cytosol] + Potassium [extracellular space]. NAKtr, encoded by WP_091284976.1.
- ATP [cytosol] + H2O [cytosol] + Potassium [extracellular space] => ADP [cytosol] + H+ [cytosol] + Potassium [cytosol] + Phosphate [cytosol]. Potassium ABC transporter (EC 3.6.3.12), encoded by WP_091297261.1 and WP_091297263.1 and WP_091297265.1.
- Zinc [cytosol] + H+ [extracellular space] + Potassium [extracellular space] => H+ [cytosol] + Potassium [cytosol] + Zinc [extracellular space]. Zinc transport out via antiport, encoded by WP_091289556.1.
- Citrate [extracellular space] + H+ [extracellular space] + Zinc [extracellular space] => Citrate [cytosol] + H+ [cytosol] + Zinc [cytosol]. Citrate transport in via Zn complex, no gene assigned.
- ATP [cytosol] + H2O [cytosol] + Cu2+ [extracellular space] => ADP [cytosol] + Cu2+ [cytosol] + H+ [cytosol] + Phosphate [cytosol]. Copper transport via ABC system (EC 3.6.3.4), encoded by WP_091295054.1.
- ATP [cytosol] + Cu2+ [cytosol] + H2O [cytosol] => ADP [cytosol] + H+ [cytosol] + Phosphate [cytosol] + Cu2+ [extracellular space]. Copper export via ATPase (EC 3.6.3.4), encoded by WP_091295054.1 or WP_091298086.1 or WP_091300260.1.